FMN biosynthesis in Lactiplantibacillus plantarum WCFS1

Class: Cofactor biosynthesis. Proteins placed by automatic annotation (unreviewed entries).

Sub-pathway: FMN from riboflavin (ATP route)
Step 1 of 1: riboflavin kinase (EC 2.7.1.26); FAD synthase (EC 2.7.7.2). Genes: ribC2 (lp_2031, F9UPY8)
  riboflavin + ATP = FMN + ADP + H(+) [RHEA:14357]
  FMN + ATP + H(+) = FAD + diphosphate [RHEA:17237]
